# Nicotinate and nicotinamide metabolism - Brassica napus (rape)
KEGG pathway bna00760
Organism: Brassica napus (rape) (Eukaryotes > Plants > Eudicots > Mustard family)
Projected from a reference pathway through KEGG orthologs, so not all of it need apply to this organism.
Class: Metabolism > Metabolism of cofactors and vitamins

NAD biosynthesis, aspartate => quinolinate => NAD (module M00115, partly present):
1. L-Aspartate => Iminoaspartate. L-Aspartate + Oxygen <=> Iminoaspartate + Hydrogen peroxide (R00481, EC 1.4.3.16). Catalysed by L-aspartate oxidase: 106372116, 106418328.
2. Iminoaspartate => Quinolinate. Reaction R04292. No gene is listed for this step.
3. Quinolinate => Nicotinate D-ribonucleotide. Nicotinate D-ribonucleotide + Diphosphate + CO2 <=> Quinolinate + 5-Phospho-alpha-D-ribose 1-diphosphate (R03348, EC 2.4.2.19). Catalysed by nicotinate-nucleotide pyrophosphorylase (carboxylating): 106388738, 106437949.
4. Nicotinate D-ribonucleotide <=> Deamino-NAD+. ATP + Nicotinate D-ribonucleotide <=> Diphosphate + Deamino-NAD+ (R03005, EC 2.7.7.1, 2.7.7.18). Catalysed by nicotinamide mononucleotide adenylyltransferase: 106387404, 106399417, 106450350.
5. Deamino-NAD+ => NAD+. Reaction R00189 or R00257. No gene is listed for this step.

Further reactions:
- Nicotinate D-ribonucleotide => Nicotinate D-ribonucleoside. Nicotinate D-ribonucleotide + H2O <=> Nicotinate D-ribonucleoside + Orthophosphate (R03346, EC 3.1.3.5). Catalysed by 5'/3'-nucleotidase: 106354244, 106360618, 106363852, 106381282, 106399584, 106399603, 106399614, 106402540, 106402542, 106402609, 106402682, 106403722, 106435433.
- Nicotinate D-ribonucleoside => Nicotinate. Nicotinate D-ribonucleoside + H2O <=> Nicotinate + D-Ribose (R10046, EC 3.2.2.3). Catalysed by uridine nucleosidase: 106388125, 106390641, 106390659, 106397003, 106419853, 106437903, 106451122, 125575031, 125577204.
- Deamino-NAD+ => Nicotinate D-ribonucleotide. Deamino-NAD+ + H2O <=> AMP + Nicotinate D-ribonucleotide (R03004, EC 3.6.1.22, 3.6.1.9). Catalysed by ectonucleotide pyrophosphatase/phosphodiesterase family member 1/3: 106352608, 106387483, 106401072, 106407319, 125591099; NAD+ diphosphatase: 106425785; ADP-ribose/NAD+ diphosphatase: 106440313.
- NAD+ => Nicotinamide D-ribonucleotide. NAD+ + H2O <=> AMP + Nicotinamide D-ribonucleotide (R00103, EC 3.6.1.22, 3.6.1.9). Catalysed by ectonucleotide pyrophosphatase/phosphodiesterase family member 1/3: 106352608, 106387483, 106401072, 106407319, 125591099; NAD+ diphosphatase: 106425785; ADP-ribose/NAD+ diphosphatase: 106440313.
- Nicotinamide D-ribonucleotide <=> NAD+. ATP + Nicotinamide D-ribonucleotide <=> Diphosphate + NAD+ (R00137, EC 2.7.7.1, 2.7.7.18). Catalysed by nicotinamide mononucleotide adenylyltransferase: 106387404, 106399417, 106450350.
- NAD+ => Nicotinamide. NAD+ + Histone N6-acetyl-L-lysine + H2O <=> Nicotinamide + Histone-L-lysine + O-Acetyl-ADP-ribose + H+ (R10633, EC 2.3.1.286). Catalysed by NAD-dependent protein deacetylase/lipoamidase sirtuin 4: 106380550, 106380552, 106396795; NAD-dependent protein deacetylase sirtuin 6: 106387403, 111212707.
- NAD+ => Nicotinamide. NAD+ + Protein N6-acetyl-L-lysine + H2O <=> Nicotinamide + Protein lysine + O-Acetyl-ADP-ribose + H+ (R10634, EC 2.3.1.286). Catalysed by NAD-dependent protein deacetylase/lipoamidase sirtuin 4: 106380550, 106380552, 106396795; NAD-dependent protein deacetylase sirtuin 6: 106387403, 111212707.
- Nicotinamide D-ribonucleotide => Nicotinamide-beta-riboside. Nicotinamide D-ribonucleotide + H2O <=> Nicotinamide-beta-riboside + Orthophosphate (R02323, EC 3.1.3.5). Catalysed by 5'/3'-nucleotidase: 106354244, 106360618, 106363852, 106381282, 106399584, 106399603, 106399614, 106402540, 106402542, 106402609, 106402682, 106403722, 106435433.
- Nicotinamide-beta-riboside => Nicotinamide. Nicotinamide-beta-riboside + H2O <=> Nicotinamide + D-Ribose (R01273, EC 3.2.2.3). Catalysed by uridine nucleosidase: 106388125, 106390641, 106390659, 106397003, 106419853, 106437903, 106451122, 125575031, 125577204.
